EMBL GEMs Roseivivax halotolerans JCM 10271: Polyprenyl Metabolism
Organism: Roseivivax halotolerans JCM 10271
3 reactions and 2 genes.
The model file names no subsystems; reactions are grouped by the subsystem or pathway that their identifiers have in BiGG, VMH, KEGG or MetaCyc, so a group may be only a fragment of its pathway.

1. Decaprenyl synthase (DPPS), EC 2.5.1.91
   Farnesyl diphosphate + 7 Isopentenyl diphosphate → 7 Diphosphate + All trans Decaprenyl diphosphate  (cytosol)
   Genes: WP_093012691.1

2. Undecaprenyl-diphosphate synthase (UDPDPS)
   Isopentenyl diphosphate + All trans Decaprenyl diphosphate → Diphosphate + Undecaprenyl diphosphate  (cytosol)
   Genes: WP_093012691.1

3. 2C-methyl-D-erythritol 2,4 cyclodiphosphate dehydratase (MECDPDH)
   2-C-methyl-D-erythritol 2,4-cyclodiphosphate + H+ → 1-hydroxy-2-methyl-2-(E)-butenyl 4-diphosphate + H2O  (cytosol)
   Genes: WP_093009877.1

Genes: WP_093012691.1, WP_093009877.1